Organism: Methanococcoides vulcani. Proteins placed by automatic annotation (unreviewed entries).

Member: dihydroneopterin aldolase (EC 4.1.2.25). Genes: mptD (SAMN04488587_1053, A0A1H9ZFJ7)
  7,8-dihydroneopterin = 6-hydroxymethyl-7,8-dihydropterin + glycolaldehyde [RHEA:10540]
Member: 2-amino-4-hydroxy-6-hydroxymethyldihydropteridine diphosphokinase (EC 2.7.6.3). Genes: mptE (SAMN04488587_1546, A0A1I0AB93)
  6-hydroxymethyl-7,8-dihydropterin + ATP = (7,8-dihydropterin-6-yl)methyl diphosphate + AMP + H(+) [RHEA:11412]
Member: GTP cyclohydrolase IV (EC 3.5.4.39). Genes: mptA (SAMN04488587_2181, A0A1I0BHG9)
  GTP + H2O = 7,8-dihydroneopterin 2',3'-cyclic phosphate + formate + diphosphate + H(+) [RHEA:25860]
Member: beta-ribofuranosylphenol 5'-phosphate synthase (EC 2.4.2.54). Genes: SAMN04488587_1702 (A0A1I0ANN4)
  5-phospho-alpha-D-ribose 1-diphosphate + 4-hydroxybenzoate + H(+) = 4-(beta-D-ribofuranosyl)phenol 5'-phosphate + CO2 + diphosphate [RHEA:48556]

Pathway: 5,6,7,8-tetrahydromethanopterin biosynthesis (cofactor biosynthesis) in Methanococcoides vulcani.
